Organism: Glycocaulis alkaliphilus 6B-8, genome GCF_004000605.1 (Alphaproteobacteria); 10 of 12 orthologous groups of one pathway present.

- CpaA, Flp/Tad pilus assembly peptidase CpaA/TadV (COG4960): X907_RS04460 (WP_170175456.1, 161 aa)
- CpaB, Flp/Tad pilus assembly protein CpaB/RcpC (COG3745): X907_RS04465 (WP_127565831.1, 266 aa)
- CpaC, Flp/Tad pilus assembly secretin CpaC/RcpA (COG4964): X907_RS04445 (WP_170175455.1, 148 aa), X907_RS04470 (WP_233352519.1, 490 aa)
- CpaE, Flp/Tad pilus assembly ATPase CpaE/TadZ, contains N-terminal REC/TadZ_N domain (COG4963): X907_RS04480 (WP_233352520.1, 473 aa)
- CpaF, Flp/Tad pilus assembly ATPase CpaF/TadA (COG4962): X907_RS04485 (WP_127565834.1, 493 aa), X907_RS07650 (WP_112062325.1, 327 aa)
- Flp, Flp/Tad pilus pilin protein Flp (COG3847): X907_RS10020 (WP_127567588.1, 54 aa)
- TadB, Flp/Tad pilus assembly platform protein TadB (COG4965): X907_RS04490 (WP_127565835.1, 328 aa)
- TadC, Flp/Tad pilus assembly platform protein TadC (COG2064): X907_RS04495 (WP_127565836.1, 325 aa)
- TadD, Flp/Tad pilus assembly pilotin TadD, contains TPR repeats (COG5010): X907_RS03520 (WP_127565664.1, 276 aa)
- TadE, Flp/Tad pilus assembly protein TadE/TadG (TadG includes C-terminal von Willebrand factor A (vWFA) domain) (COG4961): X907_RS04450 (WP_127565828.1, 181 aa), X907_RS04455 (WP_127565829.1, 239 aa), X907_RS13375 (WP_170175574.1, 368 aa)
Not found in this genome: RcpB (COG6008), TadF (COG6007)

Pathway or system: Flp/Tad pili.
